# Polydactyly-Macrocephaly Syndrome

Organism: Mus musculus
Source: Rat Genome Database disease ontology annotations
Evidence codes: ISO sequence orthology

A disease characterized by postaxial polydactyly and progressive macrocephaly. Caused by heterozygous mutation in the MAX gene on chromosome 14q23.

Genes annotated directly (1):
- Max (Max protein): ISO from OMIM; ISO from ClinVar PMID:11031250

Identifier: DOID:9007131
Synonyms: PDMCS
Parent terms: is a Postaxial Polydactyly; is a Macrocephaly
